Protoporphyrin-IX biosynthesis in Streptosporangium sandarakinum

Class: Porphyrin-containing compound metabolism. Proteins placed by automatic annotation (unreviewed entries).

Sub-pathway: 5-aminolevulinate from L-glutamyl-tRNA(Glu)
Step 1 of 2: glutamyl-tRNA reductase (EC 1.2.1.70). Genes: hemA (HDA43_002769, A0A852UXE1)
  (S)-4-amino-5-oxopentanoate + tRNA(Glu) + NADP(+) = L-glutamyl-tRNA(Glu) + NADPH + H(+) [RHEA:12344]
Step 2 of 2: glutamate-1-semialdehyde 2,1-aminomutase (EC 5.4.3.8). Genes: hemL (HDA43_002757, A0A852UYR3)
  (S)-4-amino-5-oxopentanoate = 5-aminolevulinate [RHEA:14265]

Sub-pathway: coproporphyrinogen-III from 5-aminolevulinate
Step 1 of 4: porphobilinogen synthase (EC 4.2.1.24). Genes: HDA43_002766 (A0A852USM6)
  2 5-aminolevulinate = porphobilinogen + 2 H2O + H(+) [RHEA:24064]
Step 4 of 4: uroporphyrinogen decarboxylase (EC 4.1.1.37). Genes: hemE (HDA43_005734, A0A852V0V5)
  uroporphyrinogen III + 4 H(+) = coproporphyrinogen III + 4 CO2 [RHEA:19865]
